Organism: Amborella trichopoda
Source: MapMan bin assignment (PLAZA 5.0)

Genes assigned to this bin (2):
- ATR0618G433
- ATR0730G102

MapMan bin: Carbohydrate metabolism > starch metabolism > degradation > maltose metabolism > cytosolic alpha-glucan phosphorylase
Identifier: 3.2.3.5.2
Parent bin: Carbohydrate metabolism > starch metabolism > degradation > maltose metabolism
